Tricarboxylic acid cycle in Robertkochia marina

Class: Carbohydrate metabolism. Proteins placed by automatic annotation (unreviewed entries).

Sub-pathway: (S)-malate from fumarate
Step 1 of 1: fumarate hydratase (EC 4.2.1.2). Genes: fumC (E7Z59_09155, A0A4S3M198)
  (S)-malate = fumarate + H2O [RHEA:12460]

Sub-pathway: isocitrate from oxaloacetate
Step 1 of 2: citrate synthase (unknown stereospecificity) (EC 2.3.3.16); citrate (Si)-synthase (EC 2.3.3.1). Genes: E7Z59_06420 (A0A4S3M6T8)
  oxaloacetate + acetyl-CoA + H2O = citrate + CoA + H(+) [RHEA:16845]
Step 2 of 2: aconitate hydratase (EC 4.2.1.3). Genes: E7Z59_14815 (A0A4S3LZX8)
  citrate = D-threo-isocitrate [RHEA:10336]

Sub-pathway: succinate from succinyl-CoA (ligase route)
Step 1 of 1: succinate--CoA ligase (ADP-forming) (EC 6.2.1.5); succinate--CoA ligase (GDP-forming) (EC 6.2.1.4). Genes: sucC (E7Z59_14215, A0A4S3LZM4), sucD (E7Z59_09800, A0A4S3M1M8)
  succinate + ATP + CoA = succinyl-CoA + ADP + phosphate [RHEA:17661]
  GTP + succinate + CoA = succinyl-CoA + GDP + phosphate [RHEA:22120]
